Carbapenem biosynthesis - Corynebacterium deserti
KEGG pathway cdx00332
Organism: Corynebacterium deserti (Prokaryotes > Bacteria > Actinomycetota > Corynebacterium)
Derived from the reference map by orthology, which does not show that the pathway is active here.
Class: Metabolism > Biosynthesis of other secondary metabolites

Carbapenems are broad-spectrum beta-lactam antibiotics, which are often considered as the antibiotics of last resort. A naturally occurring carbapenem, thienamycin, was first discovered in Streptomyces cattleya. This diagram shows how a simple carbapenem, carbapenem-3-carboxylate, is synthesized from malonyl-CoA and pyrroline-5-carboxylate. For structurally complex carbapenems, such as thienamycin, olivanic acid, epi-thienamycin and carbapenems of the OA-6129 group, uncertainty remains about the mechanism and timing for the inversion of the C-5 carbapenam bridgehead, the desaturation of the C-2/C-3 bond and the attachment of the C-2 and C-6 side chains.

## Reactions
- L-Glutamate => L-Glutamyl 5-phosphate. ATP + L-Glutamate <=> ADP + L-Glutamyl 5-phosphate (R00239, EC 2.7.2.11). Catalysed by glutamate 5-kinase: proB (CDES_10730).
- L-Glutamyl 5-phosphate => L-Glutamate 5-semialdehyde. L-Glutamate 5-semialdehyde + Orthophosphate + NADP+ <=> L-Glutamyl 5-phosphate + NADPH + H+ (R03313, EC 1.2.1.41). Catalysed by glutamate-5-semialdehyde dehydrogenase: proA (CDES_10720).

## Compounds on the reference map, across all species
CoA; L-Glutamate; Malonyl-CoA; L-Cysteine; L-Proline; Pantetheine; Pantetheine 4'-phosphate; L-Glutamate 5-semialdehyde; L-Glutamyl 5-phosphate; (S)-1-Pyrroline-5-carboxylate; Thienamycin; (5R)-Carbapen-2-em-3-carboxylate; Epithienamycin E; (2S,5S)-trans-Carboxymethylproline; (3S,5S)-Carbapenam-3-carboxylic acid; 8-Dehydroxythienamycin; Northienamycin; OA-6129 B1; OA-6129 B2; N-Acetylthienamycin; Epithienamycin F; OA-6129 A; OA-6129 C; MM 4550; Deacetylepithienamycin F; C20817; C20818; C20819; 2,3-Dihydrothienamycin; C20821; C20822; C20823

## Related pathways
- Arginine and proline metabolism
